Pentose phosphate pathway in Pseudogulbenkiania ferrooxidans 2002

Class: Carbohydrate degradation. Proteins placed by automatic annotation (unreviewed entries).

Sub-pathway: D-ribose 5-phosphate from D-ribulose 5-phosphate (non-oxidative stage)
Step 1 of 1: ribose-5-phosphate isomerase (EC 5.3.1.6). Genes: rpiA (FuraDRAFT_1062, B9Z127)
  aldehydo-D-ribose 5-phosphate = D-ribulose 5-phosphate [RHEA:14657]

Sub-pathway: D-glyceraldehyde 3-phosphate and beta-D-fructose 6-phosphate from D-ribose 5-phosphate and D-xylulose 5-phosphate (non-oxidative stage)
Step 2 of 3: transaldolase (EC 2.2.1.2). Genes: tal (FuraDRAFT_0068, B9YY83)
  D-sedoheptulose 7-phosphate + D-glyceraldehyde 3-phosphate = D-erythrose 4-phosphate + beta-D-fructose 6-phosphate [RHEA:17053]

Sub-pathway: D-ribulose 5-phosphate from D-glucose 6-phosphate (oxidative stage)
Step 1 of 3: glucose-6-phosphate dehydrogenase (NADP(+)) (EC 1.1.1.49); glucose-6-phosphate dehydrogenase [NAD(P)(+)] (EC 1.1.1.363). Genes: zwf (FuraDRAFT_2627, B9Z5J2)
  D-glucose 6-phosphate + NADP(+) = 6-phospho-D-glucono-1,5-lactone + NADPH + H(+) [RHEA:15841]
Step 2 of 3: 6-phosphogluconolactonase (EC 3.1.1.31). Genes: pgl (FuraDRAFT_2628, B9Z5J3)
  6-phospho-D-glucono-1,5-lactone + H2O = 6-phospho-D-gluconate + H(+) [RHEA:12556]
